# Ascorbate and aldarate metabolism - Yarrowia lipolytica
KEGG pathway yli00053
Organism: Yarrowia lipolytica (Eukaryotes > Fungi > Ascomycetes > Dipodascomycetes)
Genes are placed on KEGG's reference pathway by orthology. The organism may not use every step.
Class: Metabolism > Carbohydrate metabolism

Reactions
- UDP-glucose => UDP-glucuronate. UDP-glucose + H2O + 2 NAD+ <=> UDP-glucuronate + 2 NADH + 2 H+ (R00286, EC 1.1.1.22). Catalysed by UDPglucose 6-dehydrogenase: YALI0D02321g.
- D-Glucuronolactone <=> D-Glucarate. D-Glucuronolactone + NAD+ + 2 H2O <=> D-Glucarate + NADH + H+ (R02957, EC 1.2.1.3). Catalysed by aldehyde dehydrogenase (NAD+): YALI0B01298g, YALI0E00264g, YALI0F23793g, YALI0C03025g, YALI0F04444g, YALI0A17875g, YALI0D07942g.
- 2,5-Dioxopentanoate <=> 2-Oxoglutarate. 2,5-Dioxopentanoate + NADP+ + H2O <=> 2-Oxoglutarate + NADPH + H+ (R00264, EC 1.2.1.3). Catalysed by aldehyde dehydrogenase (NAD+): YALI0B01298g, YALI0E00264g, YALI0F23793g, YALI0C03025g, YALI0F04444g, YALI0A17875g, YALI0D07942g.
- D-Arabinose <=> D-Arabinono-1,4-lactone. D-Arabinose + NAD+ <=> D-Arabinono-1,4-lactone + NADH + H+ (R01574, EC 1.1.1.116). Catalysed by D-arabinose 1-dehydrogenase: YALI0F30811g.
- D-Arabinono-1,4-lactone => Dehydro-D-arabinono-1,4-lactone. D-Arabinono-1,4-lactone + Oxygen <=> Dehydro-D-arabinono-1,4-lactone + Hydrogen peroxide (R02715, EC 1.1.3.37). Catalysed by D-arabinono-1,4-lactone oxidase: YALI0A21263g.

Compounds on the reference map, across all species
Pyruvate; 2-Oxoglutarate; UDP-glucose; Ascorbate; GDP-mannose; myo-Inositol; UDP-glucuronate; D-Glucuronate; D-Xylulose 5-phosphate; L-Arabinose; D-Galacturonate; 2,5-Dioxopentanoate; L-Arabinonate; 3-Dehydro-L-gulonate; 5-Dehydro-4-deoxy-D-glucarate; 2-Dehydro-3-deoxy-L-arabinonate; L-Gulonate; D-Glucarate; D-Galactarate; L-Gulono-1,4-lactone; Monodehydroascorbate; L-Ribulose 5-phosphate; L-Arabinono-1,4-lactone; L-Galactono-1,4-lactone; 2-Hydroxy-3-oxopropanoate; Threonate; L-Galactose; GDP-L-galactose; D-Glucuronolactone; 3-Dehydro-L-threonate; L-xylo-Hexulonolactone; L-Xylulose 5-phosphate; 2-Dehydro-3-deoxy-D-glucarate; (4R,5S)-4,5,6-Trihydroxy-2,3-dioxohexanoate; D-Glucuronate 1-phosphate; L-Xylonate; L-Lyxonate; Dehydroascorbate; 3-Dehydro-L-gulonate 6-phosphate; L-Gulose; L-Gulose 1-phosphate; GDP-L-gulose; beta-L-Galactose 1-phosphate; L-Galactonate; L-Ascorbate 6-phosphate; D-Galactaro-1,5-lactone; D-Galactaro-1,4-lactone
